Galactose metabolism in Arcticibacter svalbardensis MN12 7
Subsystem of EMBL GEMs Arcticibacter svalbardensis MN12 7, a genome-scale metabolic model of Arcticibacter svalbardensis MN12 7. It holds 5 reactions and 2 genes.
The model file names no subsystems; reactions are grouped by the subsystem or pathway that their identifiers have in BiGG, VMH, KEGG or MetaCyc, so a group may be only a fragment of its pathway.

1. 6-phospho-beta-galactosidase
   H2O + Lactose-6-phosphate -> D-Glucose + D-Galactose 6-phosphate  (cytosol)
   Genes: WP_016194367.1

2. Galactose-6-phosphate isomerase
   D-Galactose 6-phosphate <-> D-Tagatose 6-phosphate  (cytosol)

3. Galactose 1 phosphate uridylyltransferase, EC 2.7.7.64
   Alpha-D-Galactose 1-phosphate + H+ + UTP <-> Diphosphate + UDPgalactose  (cytosol)

4. Beta-glucuronidase (tryptophanyl)
   H2O + Tryptophanyl-beta-D-glucuronide -> D-Glucuronate + H+ + L-Tryptophan  (cytosol)
   Genes: WP_016194961.1

5. Glucuronosyltransferase (tryptophanyl)
   L-Tryptophan + UDP-D-glucuronate <-> UDP + Tryptophanyl-beta-D-glucuronide  (cytosol)